Organism: Lactuca sativa
Source: MapMan bin assignment (PLAZA 5.0)

Genes assigned to this bin (1):
- Lsat_1_v5_gn_2_122560

MapMan bin: Amino acid metabolism > biosynthesis > serine family > non-photorespiratory serine > phosphoserine phosphatase
Identifier: 4.1.4.1.3
Parent bin: Amino acid metabolism > biosynthesis > serine family > non-photorespiratory serine
